Fatty acid biosynthesis - Nocardia mangyaensis
KEGG pathway nsl00061
Organism: Nocardia mangyaensis (Prokaryotes > Bacteria > Actinomycetota > Nocardia)
Projected from a reference pathway through KEGG orthologs, so not all of it need apply to this organism.
Class: Metabolism > Lipid metabolism

Fatty acid biosynthesis, elongation (module M00083, complete in this genome)
(1) Acetyl-[acyl-carrier protein] + Malonyl-[acyl-carrier protein] => Acetoacetyl-[acp]. Acetyl-[acyl-carrier protein] + Malonyl-[acyl-carrier protein] <=> Acetoacetyl-[acp] + CO2 + Acyl-carrier protein (R04355, EC 2.3.1.179, 2.3.1.-). Catalysed by 3-oxoacyl-[acyl-carrier-protein] synthase II: BOX37_09830; fatty acid synthase, bacteria type: BOX37_06080.
(2) Acetoacetyl-[acp] <=> (3R)-3-Hydroxybutanoyl-[acyl-carrier protein]. (3R)-3-Hydroxybutanoyl-[acyl-carrier protein] + NADP+ <=> Acetoacetyl-[acp] + NADPH + H+ (R04533, EC 1.1.1.100, 2.3.1.-). Catalysed by 3-oxoacyl-[acyl-carrier protein] reductase: BOX37_06585, BOX37_11555, BOX37_18405, BOX37_31370, BOX37_02250; fatty acid synthase, bacteria type: BOX37_06080.
(3) (3R)-3-Hydroxybutanoyl-[acyl-carrier protein] <=> But-2-enoyl-[acyl-carrier protein]. (3R)-3-Hydroxybutanoyl-[acyl-carrier protein] <=> But-2-enoyl-[acyl-carrier protein] + H2O (R04428, EC 2.3.1.-). Catalysed by fatty acid synthase, bacteria type: BOX37_06080.
(4) But-2-enoyl-[acyl-carrier protein] <=> Butyryl-[acp]. Butyryl-[acp] + NAD+ <=> But-2-enoyl-[acyl-carrier protein] + NADH + H+ (R04429, EC 2.3.1.-). Catalysed by fatty acid synthase, bacteria type: BOX37_06080. Alternatively: Butyryl-[acp] + NADP+ <=> But-2-enoyl-[acyl-carrier protein] + NADPH + H+ (R04430, EC 1.3.1.104). Catalysed by enoyl-[acyl-carrier protein] reductase III: BOX37_17080.
(5) Butyryl-[acp] + Malonyl-[acyl-carrier protein] => 3-Oxohexanoyl-[acp]. Butyryl-[acp] + Malonyl-[acyl-carrier protein] <=> 3-Oxohexanoyl-[acp] + CO2 + Acyl-carrier protein (R04952, EC 2.3.1.179, 2.3.1.-). Catalysed by 3-oxoacyl-[acyl-carrier-protein] synthase II: BOX37_09830; fatty acid synthase, bacteria type: BOX37_06080.
(6) 3-Oxohexanoyl-[acp] <=> (3R)-3-Hydroxyhexanoyl-[acyl-carrier protein]. (3R)-3-Hydroxyhexanoyl-[acyl-carrier protein] + NADP+ <=> 3-Oxohexanoyl-[acp] + NADPH + H+ (R04953, EC 1.1.1.100, 2.3.1.-). Catalysed by 3-oxoacyl-[acyl-carrier protein] reductase: BOX37_06585, BOX37_11555, BOX37_18405, BOX37_31370, BOX37_02250; fatty acid synthase, bacteria type: BOX37_06080.
(7) (3R)-3-Hydroxyhexanoyl-[acyl-carrier protein] <=> trans-Hex-2-enoyl-[acp]. (3R)-3-Hydroxyhexanoyl-[acyl-carrier protein] <=> trans-Hex-2-enoyl-[acp] + H2O (R04954, EC 2.3.1.-). Catalysed by fatty acid synthase, bacteria type: BOX37_06080.
(8) trans-Hex-2-enoyl-[acp] <=> Hexanoyl-[acp]. Hexanoyl-[acp] + NAD+ <=> trans-Hex-2-enoyl-[acp] + NADH + H+ (R04955, EC 2.3.1.-). Catalysed by fatty acid synthase, bacteria type: BOX37_06080. Alternatively: Hexanoyl-[acp] + NADP+ <=> trans-Hex-2-enoyl-[acp] + NADPH + H+ (R04956, EC 1.3.1.104). Catalysed by enoyl-[acyl-carrier protein] reductase III: BOX37_17080.
(9) Hexanoyl-[acp] + Malonyl-[acyl-carrier protein] => 3-Oxooctanoyl-[acp]. Hexanoyl-[acp] + Malonyl-[acyl-carrier protein] <=> 3-Oxooctanoyl-[acp] + CO2 + Acyl-carrier protein (R04957, EC 2.3.1.179, 2.3.1.-). Catalysed by 3-oxoacyl-[acyl-carrier-protein] synthase II: BOX37_09830; fatty acid synthase, bacteria type: BOX37_06080.
(10) 3-Oxooctanoyl-[acp] <=> (3R)-3-Hydroxyoctanoyl-[acyl-carrier protein]. (3R)-3-Hydroxyoctanoyl-[acyl-carrier protein] + NADP+ <=> 3-Oxooctanoyl-[acp] + NADPH + H+ (R04536, EC 1.1.1.100, 2.3.1.-). Catalysed by 3-oxoacyl-[acyl-carrier protein] reductase: BOX37_06585, BOX37_11555, BOX37_18405, BOX37_31370, BOX37_02250; fatty acid synthase, bacteria type: BOX37_06080.
(11) (3R)-3-Hydroxyoctanoyl-[acyl-carrier protein] <=> trans-Oct-2-enoyl-[acp]. (3R)-3-Hydroxyoctanoyl-[acyl-carrier protein] <=> trans-Oct-2-enoyl-[acp] + H2O (R04537, EC 2.3.1.-). Catalysed by fatty acid synthase, bacteria type: BOX37_06080.
(12) trans-Oct-2-enoyl-[acp] <=> Octanoyl-[acp]. Octanoyl-[acp] + NAD+ <=> trans-Oct-2-enoyl-[acp] + NADH + H+ (R04958, EC 2.3.1.-). Catalysed by fatty acid synthase, bacteria type: BOX37_06080. Alternatively: Octanoyl-[acp] + NADP+ <=> trans-Oct-2-enoyl-[acp] + NADPH + H+ (R04959, EC 1.3.1.104). Catalysed by enoyl-[acyl-carrier protein] reductase III: BOX37_17080.
(13) Octanoyl-[acp] + Malonyl-[acyl-carrier protein] => 3-Oxodecanoyl-[acp]. Octanoyl-[acp] + Malonyl-[acyl-carrier protein] <=> 3-Oxodecanoyl-[acp] + CO2 + Acyl-carrier protein (R04960, EC 2.3.1.179, 2.3.1.-). Catalysed by 3-oxoacyl-[acyl-carrier-protein] synthase II: BOX37_09830; fatty acid synthase, bacteria type: BOX37_06080.
(14) 3-Oxodecanoyl-[acp] <=> (3R)-3-Hydroxydecanoyl-[acyl-carrier protein]. (3R)-3-Hydroxydecanoyl-[acyl-carrier protein] + NADP+ <=> 3-Oxodecanoyl-[acp] + NADPH (R04534, EC 1.1.1.100, 2.3.1.-). Catalysed by 3-oxoacyl-[acyl-carrier protein] reductase: BOX37_06585, BOX37_11555, BOX37_18405, BOX37_31370, BOX37_02250; fatty acid synthase, bacteria type: BOX37_06080.
(15) (3R)-3-Hydroxydecanoyl-[acyl-carrier protein] <=> trans-Dec-2-enoyl-[acp]. (3R)-3-Hydroxydecanoyl-[acyl-carrier protein] <=> trans-Dec-2-enoyl-[acp] + H2O (R04535, EC 2.3.1.-). Catalysed by fatty acid synthase, bacteria type: BOX37_06080.
(16) trans-Dec-2-enoyl-[acp] <=> Decanoyl-[acp]. Decanoyl-[acp] + NAD+ <=> trans-Dec-2-enoyl-[acp] + NADH + H+ (R04961, EC 2.3.1.-). Catalysed by fatty acid synthase, bacteria type: BOX37_06080. Alternatively: Decanoyl-[acp] + NADP+ <=> trans-Dec-2-enoyl-[acp] + NADPH + H+ (R04962, EC 1.3.1.104). Catalysed by enoyl-[acyl-carrier protein] reductase III: BOX37_17080.
(17) Decanoyl-[acp] + Malonyl-[acyl-carrier protein] => 3-Oxododecanoyl-[acp]. Decanoyl-[acp] + Malonyl-[acyl-carrier protein] <=> 3-Oxododecanoyl-[acp] + CO2 + Acyl-carrier protein (R04963, EC 2.3.1.179, 2.3.1.-). Catalysed by 3-oxoacyl-[acyl-carrier-protein] synthase II: BOX37_09830; fatty acid synthase, bacteria type: BOX37_06080.
(18) 3-Oxododecanoyl-[acp] <=> (3R)-3-Hydroxydodecanoyl-[acyl-carrier protein]. (3R)-3-Hydroxydodecanoyl-[acyl-carrier protein] + NADP+ <=> 3-Oxododecanoyl-[acp] + NADPH + H+ (R04964, EC 1.1.1.100, 2.3.1.-). Catalysed by 3-oxoacyl-[acyl-carrier protein] reductase: BOX37_06585, BOX37_11555, BOX37_18405, BOX37_31370, BOX37_02250; fatty acid synthase, bacteria type: BOX37_06080.
(19) (3R)-3-Hydroxydodecanoyl-[acyl-carrier protein] <=> trans-Dodec-2-enoyl-[acp]. (3R)-3-Hydroxydodecanoyl-[acyl-carrier protein] <=> trans-Dodec-2-enoyl-[acp] + H2O (R04965, EC 2.3.1.-). Catalysed by fatty acid synthase, bacteria type: BOX37_06080.
(20) trans-Dodec-2-enoyl-[acp] <=> Dodecanoyl-[acyl-carrier protein]. Dodecanoyl-[acyl-carrier protein] + NAD+ <=> trans-Dodec-2-enoyl-[acp] + NADH + H+ (R04724, EC 2.3.1.-). Catalysed by fatty acid synthase, bacteria type: BOX37_06080. Alternatively: Dodecanoyl-[acyl-carrier protein] + NADP+ <=> trans-Dodec-2-enoyl-[acp] + NADPH + H+ (R04725, EC 1.3.1.104). Catalysed by enoyl-[acyl-carrier protein] reductase III: BOX37_17080.
(21) Dodecanoyl-[acyl-carrier protein] + Malonyl-[acyl-carrier protein] => 3-Oxotetradecanoyl-[acp]. Dodecanoyl-[acyl-carrier protein] + Malonyl-[acyl-carrier protein] <=> 3-Oxotetradecanoyl-[acp] + CO2 + Acyl-carrier protein (R04726, EC 2.3.1.179, 2.3.1.-). Catalysed by 3-oxoacyl-[acyl-carrier-protein] synthase II: BOX37_09830; fatty acid synthase, bacteria type: BOX37_06080.
(22) 3-Oxotetradecanoyl-[acp] <=> (3R)-3-Hydroxytetradecanoyl-[acyl-carrier protein]. (3R)-3-Hydroxytetradecanoyl-[acyl-carrier protein] + NADP+ <=> 3-Oxotetradecanoyl-[acp] + NADPH + H+ (R04566, EC 1.1.1.100, 2.3.1.-). Catalysed by 3-oxoacyl-[acyl-carrier protein] reductase: BOX37_06585, BOX37_11555, BOX37_18405, BOX37_31370, BOX37_02250; fatty acid synthase, bacteria type: BOX37_06080.
(23) (3R)-3-Hydroxytetradecanoyl-[acyl-carrier protein] <=> trans-Tetradec-2-enoyl-[acp]. (3R)-3-Hydroxytetradecanoyl-[acyl-carrier protein] <=> trans-Tetradec-2-enoyl-[acp] + H2O (R04568, EC 2.3.1.-). Catalysed by fatty acid synthase, bacteria type: BOX37_06080.
(24) trans-Tetradec-2-enoyl-[acp] <=> Tetradecanoyl-[acp]. Tetradecanoyl-[acp] + NAD+ <=> trans-Tetradec-2-enoyl-[acp] + NADH + H+ (R04966, EC 2.3.1.-). Catalysed by fatty acid synthase, bacteria type: BOX37_06080. Alternatively: Tetradecanoyl-[acp] + NADP+ <=> trans-Tetradec-2-enoyl-[acp] + NADPH + H+ (R04967, EC 1.3.1.104). Catalysed by enoyl-[acyl-carrier protein] reductase III: BOX37_17080.
(25) Tetradecanoyl-[acp] + Malonyl-[acyl-carrier protein] => 3-Oxohexadecanoyl-[acp]. Tetradecanoyl-[acp] + Malonyl-[acyl-carrier protein] <=> 3-Oxohexadecanoyl-[acp] + CO2 + Acyl-carrier protein (R04968, EC 2.3.1.179, 2.3.1.-). Catalysed by 3-oxoacyl-[acyl-carrier-protein] synthase II: BOX37_09830; fatty acid synthase, bacteria type: BOX37_06080.
(26) 3-Oxohexadecanoyl-[acp] <=> (3R)-3-Hydroxypalmitoyl-[acyl-carrier protein]. (3R)-3-Hydroxypalmitoyl-[acyl-carrier protein] + NADP+ <=> 3-Oxohexadecanoyl-[acp] + NADPH + H+ (R04543, EC 1.1.1.100, 2.3.1.-). Catalysed by 3-oxoacyl-[acyl-carrier protein] reductase: BOX37_06585, BOX37_11555, BOX37_18405, BOX37_31370, BOX37_02250; fatty acid synthase, bacteria type: BOX37_06080.
(27) (3R)-3-Hydroxypalmitoyl-[acyl-carrier protein] <=> trans-Hexadec-2-enoyl-[acp]. (3R)-3-Hydroxypalmitoyl-[acyl-carrier protein] <=> trans-Hexadec-2-enoyl-[acp] + H2O (R04544, EC 2.3.1.-). Catalysed by fatty acid synthase, bacteria type: BOX37_06080.
(28) trans-Hexadec-2-enoyl-[acp] <=> Hexadecanoyl-[acp]. Hexadecanoyl-[acp] + NAD+ <=> trans-Hexadec-2-enoyl-[acp] + NADH + H+ (R04969, EC 2.3.1.-). Catalysed by fatty acid synthase, bacteria type: BOX37_06080. Alternatively: Hexadecanoyl-[acp] + NADP+ <=> trans-Hexadec-2-enoyl-[acp] + NADPH + H+ (R04970, EC 1.3.1.104). Catalysed by enoyl-[acyl-carrier protein] reductase III: BOX37_17080.

Fatty acid biosynthesis, initiation (module M00082, complete in this genome)
(1) Acetyl-CoA <=> Malonyl-CoA. ATP + Acetyl-CoA + HCO3- <=> ADP + Orthophosphate + Malonyl-CoA (R00742, EC 6.4.1.2). Catalysed by acetyl-CoA/propionyl-CoA/long-chain acyl-CoA carboxylase, biotin carboxylase, biotin carboxyl carrier protein: BOX37_04845; acetyl-CoA/propionyl-CoA carboxylase carboxyl transferase subunit: BOX37_07855.
(2) Malonyl-CoA => Malonyl-[acyl-carrier protein]. Malonyl-CoA + Acyl-carrier protein <=> CoA + Malonyl-[acyl-carrier protein] (R01626, EC 2.3.1.39, 2.3.1.-). Catalysed by [acyl-carrier-protein] S-malonyltransferase: BOX37_07840; fatty acid synthase, bacteria type: BOX37_06080.
(3) From the substrate of step 1: Acetyl-CoA => Acetyl-[acyl-carrier protein]. Acetyl-CoA + Acyl-carrier protein <=> CoA + Acetyl-[acyl-carrier protein] (R01624, EC 2.3.1.-). Catalysed by fatty acid synthase, bacteria type: BOX37_06080.
(4) Acetyl-[acyl-carrier protein] + Malonyl-[acyl-carrier protein] => Acetoacetyl-[acp]. Reaction R04355 (BOX37_09830, BOX37_06080), as in step 1 of module M00083.
* Alternative to steps 3-4: Acetyl-CoA + Malonyl-[acyl-carrier protein] => Acetoacetyl-[acp]. Acetyl-CoA + Malonyl-[acyl-carrier protein] <=> Acetoacetyl-[acp] + CoA + CO2 (R10707, EC 2.3.1.180). Catalysed by 3-oxoacyl-[acyl-carrier-protein] synthase III: BOX37_16875, BOX37_24475, BOX37_24480, BOX37_31660.

Further reactions
* Hexadecanoic acid => Palmitoyl-CoA. ATP + Hexadecanoic acid + CoA <=> AMP + Palmitoyl-CoA + Diphosphate (R01280, EC 6.2.1.3). Catalysed by long-chain-fatty-acid---CoA ligase: BOX37_02365, BOX37_10905, BOX37_15865, BOX37_16210, BOX37_17290, BOX37_17440, BOX37_18485, BOX37_20180, BOX37_25060.
* Acyl-[acyl-carrier protein] + Malonyl-[acyl-carrier protein] => 3-Oxoacyl-[acyl-carrier protein]. Acyl-[acyl-carrier protein] + Malonyl-[acyl-carrier protein] <=> 3-Oxoacyl-[acyl-carrier protein] + CO2 + Acyl-carrier protein (R02768, EC 2.3.1.179). Catalysed by 3-oxoacyl-[acyl-carrier-protein] synthase II: BOX37_09830.
* 3-Oxoacyl-[acyl-carrier protein] <=> (3R)-3-Hydroxyacyl-[acyl-carrier protein]. (3R)-3-Hydroxyacyl-[acyl-carrier protein] + NADP+ <=> 3-Oxoacyl-[acyl-carrier protein] + NADPH + H+ (R02767, EC 1.1.1.100). Catalysed by 3-oxoacyl-[acyl-carrier protein] reductase: BOX37_06585, BOX37_11555, BOX37_18405, BOX37_31370, BOX37_02250.
* trans-2,3-Dehydroacyl-[acyl-carrier protein] <=> Acyl-[acyl-carrier protein]. Acyl-[acyl-carrier protein] + NADP+ <=> trans-2,3-Dehydroacyl-[acyl-carrier protein] + NADPH + H+ (R01404, EC 1.3.1.104). Catalysed by enoyl-[acyl-carrier protein] reductase III: BOX37_17080.
* Hexadecanoyl-[acp] + Malonyl-[acyl-carrier protein] => 3-Oxostearoyl-[acp]. Hexadecanoyl-[acp] + Malonyl-[acyl-carrier protein] <=> 3-Oxostearoyl-[acp] + Acyl-carrier protein + CO2 (R07762, EC 2.3.1.179, 2.3.1.-). Catalysed by 3-oxoacyl-[acyl-carrier-protein] synthase II: BOX37_09830; fatty acid synthase, bacteria type: BOX37_06080.
* 3-Oxostearoyl-[acp] <=> (3R)-3-Hydroxyoctadecanoyl-[acyl-carrier protein]. 3-Oxostearoyl-[acp] + NADPH + H+ <=> (3R)-3-Hydroxyoctadecanoyl-[acyl-carrier protein] + NADP+ (R07763, EC 1.1.1.100, 2.3.1.-). Catalysed by 3-oxoacyl-[acyl-carrier protein] reductase: BOX37_06585, BOX37_11555, BOX37_18405, BOX37_31370, BOX37_02250; fatty acid synthase, bacteria type: BOX37_06080.
* (3R)-3-Hydroxyoctadecanoyl-[acyl-carrier protein] <=> (2E)-Octadecenoyl-[acp]. (3R)-3-Hydroxyoctadecanoyl-[acyl-carrier protein] <=> (2E)-Octadecenoyl-[acp] + H2O (R07764, EC 2.3.1.-). Catalysed by fatty acid synthase, bacteria type: BOX37_06080.
* (2E)-Octadecenoyl-[acp] <=> Octadecanoyl-[acyl-carrier protein]. (2E)-Octadecenoyl-[acp] + NADH + H+ <=> Octadecanoyl-[acyl-carrier protein] + NAD+ (R07765, EC 2.3.1.-). Catalysed by fatty acid synthase, bacteria type: BOX37_06080.
* Octadecanoyl-[acyl-carrier protein] => Oleoyl-[acyl-carrier protein]. Octadecanoyl-[acyl-carrier protein] + 2 Reduced ferredoxin + Oxygen + 2 H+ <=> Oleoyl-[acyl-carrier protein] + 2 Oxidized ferredoxin + 2 H2O (R03370, EC 1.14.19.2). Catalysed by acyl-[acyl-carrier protein] desaturase: BOX37_02860, BOX37_04880, BOX37_05405, BOX37_10570, BOX37_25790.
* Hexadecanoyl-[acp] => Hexadecenoyl-[acyl-carrier protein]. Hexadecanoyl-[acp] + 2 Reduced ferredoxin + Oxygen + 2 H+ <=> Hexadecenoyl-[acyl-carrier protein] + 2 Oxidized ferredoxin + 2 H2O (R08161, EC 1.14.19.2). Catalysed by acyl-[acyl-carrier protein] desaturase: BOX37_02860, BOX37_04880, BOX37_05405, BOX37_10570, BOX37_25790.
* Hexadecanoyl-[acp] => Palmitoyl-CoA. Hexadecanoyl-[acp] + CoA <=> Palmitoyl-CoA + Acyl-carrier protein (R10700, EC 2.3.1.-). Catalysed by fatty acid synthase, bacteria type: BOX37_06080.
* Long-chain fatty acid => Long-chain acyl-CoA. ATP + Long-chain fatty acid + CoA <=> AMP + Diphosphate + Long-chain acyl-CoA (R00390, EC 6.2.1.3). Catalysed by long-chain-fatty-acid---CoA ligase: BOX37_02365, BOX37_10905, BOX37_15865, BOX37_16210, BOX37_17290, BOX37_17440, BOX37_18485, BOX37_20180, BOX37_25060.
* Malonyl-CoA + Acetyl-CoA => Long-chain acyl-CoA. Acetyl-CoA + n Malonyl-CoA + n NADPH + n NADH + 2n H+ <=> Long-chain acyl-CoA + n CoA + n CO2 + n NADP+ + n NAD+ + n H2O (R12328, EC 2.3.1.-). Catalysed by fatty acid synthase, bacteria type: BOX37_06080.

Other genes on the map
* BOX37_07845: acyl carrier protein [K02078]
* BOX37_16995: phosphopantetheine-binding protein [K02078]
* BOX37_20135: hypothetical protein [K02078]

Compounds on the reference map, across all species
Acetyl-CoA; Malonyl-CoA; Palmitoyl-CoA; Acyl-[acyl-carrier protein]; Acyl-carrier protein; Hexadecanoic acid; Malonate; Long-chain fatty acid; 3-Oxoacyl-[acyl-carrier protein]; trans-2,3-Dehydroacyl-[acyl-carrier protein]; (9Z)-Octadecenoic acid; Oleoyl-[acyl-carrier protein]; Malonyl-[acyl-carrier protein]; (3R)-3-Hydroxyacyl-[acyl-carrier protein]; Octadecanoic acid; Decanoic acid; Dodecanoic acid; Long-chain acyl-CoA; Acetyl-[acyl-carrier protein]; Octadecanoyl-[acyl-carrier protein]; cis-Dec-3-enoyl-[acp]; But-2-enoyl-[acyl-carrier protein]; (3R)-3-Hydroxybutanoyl-[acyl-carrier protein]; (3R)-3-Hydroxydecanoyl-[acyl-carrier protein]; (3R)-3-Hydroxyoctanoyl-[acyl-carrier protein]; (3R)-3-Hydroxypalmitoyl-[acyl-carrier protein]; (3R)-3-Hydroxytetradecanoyl-[acyl-carrier protein]; Dodecanoyl-[acyl-carrier protein]; Acetoacetyl-[acp]; Butyryl-[acp]; 3-Oxohexanoyl-[acp]; (3R)-3-Hydroxyhexanoyl-[acyl-carrier protein]; trans-Hex-2-enoyl-[acp]; Hexanoyl-[acp]; 3-Oxooctanoyl-[acp]; trans-Oct-2-enoyl-[acp]; Octanoyl-[acp]; 3-Oxodecanoyl-[acp]; trans-Dec-2-enoyl-[acp]; Decanoyl-[acp]; 3-Oxododecanoyl-[acp]; (3R)-3-Hydroxydodecanoyl-[acyl-carrier protein]; trans-Dodec-2-enoyl-[acp]; 3-Oxotetradecanoyl-[acp]; trans-Tetradec-2-enoyl-[acp]; Tetradecanoyl-[acp]; 3-Oxohexadecanoyl-[acp]; trans-Hexadec-2-enoyl-[acp]; Hexadecanoyl-[acp]; Octanoic acid; Tetradecanoic acid; (9Z)-Hexadecenoic acid; 3-Oxostearoyl-[acp]; (3R)-3-Hydroxyoctadecanoyl-[acyl-carrier protein]; (2E)-Octadecenoyl-[acp]; Hexadecenoyl-[acyl-carrier protein]; Long-chain acyl-[acyl-carrier protein]; n-7 Unsaturated acyl-[acyl-carrier protein]

Modules complete in this genome
* beta-Oxidation, acyl-CoA synthesis (M00086)
* Fatty acid biosynthesis, initiation (M00082)
* Fatty acid biosynthesis, elongation (M00083)

Related pathways
* Citrate cycle (TCA cycle); Fatty acid degradation; Mycolic acid biosynthesis; beta-Alanine metabolism; Glycerolipid metabolism; Glycerophospholipid metabolism; Pyruvate metabolism; Lipoic acid metabolism
